# PRPP Biosynthesis (SMP0438310, PW453998)

Organism: Sutterella parvirubra YIT 11816
Category: Metabolite Pathway / Metabolic
Propagated by homology from SMP0000926

## Description
The biosynthesis of phosphoribosyl pyrophosphate begins as a product of the pentose phosphate and D-ribose 5-phosphate interaction. When catalyzed with a phosphopentomutase, the product is a ribose 1-phosphate. Ribose 1-phosphate can interact spontaneously with ATP resulting in a release of hydrogen ion, ADP and a ribose 1,5-biphosphate. Ribose 1,5-biphosphate is then phosphorylated through a ribose 1,5-bisphosphokinase resulting in the release of ADP and phosphoribosyl pyrophosphate. Phosphoribosyl pyrophosphate will then participate in the purine nucleotides de novo biosynthesis pathway. Alternatively pentose phosphate and D-ribose 5-phosphate's interaction can be phosphorylated through an ATP driven ribose-phosphate diphosphokinase resulting in a release of a hydrogen ion, an AMP and a phosphoribosyl pyrophosphate which will again participate in the purine nucleotides de novo biosynthesis pathway.

## Reactions among these elements
1. D-Ribose 5-phosphate + Adenosine triphosphate => Adenosine monophosphate + Hydrogen Ion + Phosphoribosyl pyrophosphate; catalyst: ribose-phosphate pyrophosphokinase

## Proteins
Ribose-phosphate pyrophosphokinase; Signal recognition particle receptor FtsY; Guanylate kinase

## Genes in the diagram
prs, ftsY, gmk

## Compounds and other labels in the diagram
Adenosine diphosphate; Adenosine monophosphate; Adenosine triphosphate; D-Ribose 5-phosphate; Hydrogen Ion; Magnesium; Phosphate; Phosphoribosyl pyrophosphate; Ribose 1,5-bisphosphate; Ribose 1-phosphate